Organism: Thellungiella parvula
Source: PlantRegMap
Method: promoter motif matches that lie in conserved elements or pass the FunTFBS conservation filter

Targets with a functional binding site (FunTFBS) (23):
Tp1g05360, Tp2g25240, Tp1g05350, Tp1g15720, Tp2g28760, Tp2g04680, Tp5g13410, Tp1g22630, Tp7g30620, Tp6g03300, Tp1g41060, Tp6g07700, Tp5g12700, Tp3g07200, Tp1g20070, Tp5g28860, Tp2g07890, Tp2g13940, Tp6g12300, Tp5g27870, Tp4g21820, Tp6g35510, Tp5g24520

Targets with a motif in a conserved element (125):
Tp1g00460, Tp1g04030, Tp1g08160, Tp1g08330, Tp1g09820, Tp1g10130, Tp1g12720, Tp1g15370, Tp1g15980, Tp1g19560, Tp1g20250, Tp1g26580, Tp1g27620, Tp1g31990, Tp1g34440, Tp1g37370, Tp1g38750, Tp2g02680, Tp2g04800, Tp2g05000, Tp2g08900, Tp2g09290, Tp2g12590, Tp2g16030, Tp2g16590,
Tp2g20150, Tp2g22470, Tp2g22930, Tp2g23200, Tp2g24290, Tp2g26810, Tp2g27180, Tp2g28590, Tp2g29260, Tp2g29750, Tp2g30360, Tp3g00170, Tp3g00240, Tp3g00300, Tp3g01380, Tp3g01590, Tp3g02780, Tp3g04500, Tp3g04510, Tp3g05840, Tp3g06430, Tp3g06440, Tp3g10210, Tp3g11200, Tp3g16040,
Tp3g16140, Tp3g16480, Tp3g21060, Tp3g23430, Tp3g23440, Tp3g29120, Tp3g31130, Tp3g31170, Tp4g00150, Tp4g04400, Tp4g08770, Tp4g10970, Tp4g16340, Tp4g17290, Tp4g18530, Tp4g19220, Tp4g19940, Tp4g21540, Tp4g21830, Tp4g23430, Tp4g24540, Tp4g27070, Tp4g27700, Tp4g28400, Tp4g29180,
Tp5g00460, Tp5g02700, Tp5g02890, Tp5g04260, Tp5g04270, Tp5g07160, Tp5g08000, Tp5g08700, Tp5g08890, Tp5g10080, Tp5g10310, Tp5g13200, Tp5g13670, Tp5g14500, Tp5g15170, Tp5g28930, Tp5g29170, Tp5g29450, Tp6g05130, Tp6g05620, Tp6g08650, Tp6g13560, Tp6g15250, Tp6g17070, Tp6g21350,
Tp6g22580, Tp6g27950, Tp6g29070, Tp6g29970, Tp6g37510, Tp6g37600, Tp6g37640, Tp6g40150, Tp6g40770, Tp7g00210, Tp7g02870, Tp7g08760, Tp7g10990, Tp7g13220, Tp7g18350, Tp7g19230, Tp7g22900, Tp7g23920, Tp7g24080, Tp7g26220, Tp7g28380, Tp7g28440, Tp7g29810, Tp7g30200, Tp7g37000

Regulon: Tp4g28420 targets
